Glycolysis in Nocardia nova

Class: Carbohydrate degradation. Proteins placed by automatic annotation (unreviewed entries).

Sub-pathway: D-glyceraldehyde 3-phosphate and glycerone phosphate from D-glucose
Step 2 of 4: glucose-6-phosphate isomerase (EC 5.3.1.9). Genes: pgi (C5F51_28910, A0A2S5ZZ06), pgi (C5F51_18825, A0A2S6A4E5)
  alpha-D-glucose 6-phosphate = beta-D-fructose 6-phosphate [RHEA:11816]
Step 3 of 4: 6-phosphofructokinase (EC 2.7.1.11); tagatose-6-phosphate kinase (EC 2.7.1.144). Genes: pfkA (C5F51_09660, A0A2S6A953)
  beta-D-fructose 6-phosphate + ATP = beta-D-fructose 1,6-bisphosphate + ADP + H(+) [RHEA:16109]
  D-tagatofuranose 6-phosphate + ATP = D-tagatofuranose 1,6-bisphosphate + ADP + H(+) [RHEA:12420]
Step 4 of 4: fructose-bisphosphate aldolase (EC 4.1.2.13). Genes: C5F51_33180 (A0A2S5ZW17)
  beta-D-fructose 1,6-bisphosphate = D-glyceraldehyde 3-phosphate + dihydroxyacetone phosphate [RHEA:14729]

Sub-pathway: D-glyceraldehyde 3-phosphate from glycerone phosphate
Step 1 of 1: triose-phosphate isomerase (EC 5.3.1.1). Genes: tpiA (C5F51_28160, A0A2S5ZZ28)
  D-glyceraldehyde 3-phosphate = dihydroxyacetone phosphate [RHEA:18585]

Sub-pathway: pyruvate from D-glyceraldehyde 3-phosphate
Step 2 of 5: phosphoglycerate kinase (EC 2.7.2.3). Genes: pgk (C5F51_28155, A0A2S5ZZ15)
  (2R)-3-phosphoglycerate + ATP = (2R)-3-phospho-glyceroyl phosphate + ADP [RHEA:14801]
Step 3 of 5: phosphoglycerate mutase (2,3-diphosphoglycerate-dependent) (EC 5.4.2.11); phosphoglycerate mutase (2,3-diphosphoglycerate-independent) (EC 5.4.2.12). Genes: gpmA (C5F51_25570, A0A2S6A0M3)
  (2R)-2-phosphoglycerate = (2R)-3-phosphoglycerate [RHEA:15901]
Step 4 of 5: phosphopyruvate hydratase (EC 4.2.1.11). Genes: eno (C5F51_33710, A0A2S5ZW14)
  (2R)-2-phosphoglycerate = phosphoenolpyruvate + H2O [RHEA:10164]
Step 5 of 5: pyruvate kinase (EC 2.7.1.40). Genes: pyk (C5F51_11865, A0A2S6A883)
  pyruvate + ATP = phosphoenolpyruvate + ADP + H(+) [RHEA:18157]
